Gut microbiome atlas model msp_1870: Purine metabolism
Organism: unclassified Odoribacteraceae (metagenomic species pangenome msp_1870)
37 reactions.
The model file names no subsystems; reactions are grouped by the subsystem or pathway that their identifiers have in BiGG, VMH, KEGG or MetaCyc, so a group may be only a fragment of its pathway.

1. AMP phosphoribohydrolase (rxn00131), EC 3.2.2.4
   H2O + AMP <-> ribose-5-phosphate + Adenine  (cytosol)

2. Adenine aminohydrolase (rxn00926), EC 3.5.4.2
   H2O + H+ + Adenine -> NH3 + HYXN  (cytosol)

3. IMP:pyrophosphate phosphoribosyltransferase (rxn00836), EC 2.4.2.8
   PRPP + HYXN -> PPi + IMP  (cytosol)

4. IMP 1,2-hydrolase (decyclizing) (rxn00832), EC 3.5.4.10
   H2O + IMP <-> FAICAR  (cytosol)

5. IMP:NAD+ oxidoreductase (rxn00834), EC 1.1.1.205
   H2O + NAD + IMP <-> NADH + H+ + XMP  (cytosol)

6. Xanthosine-5'-phosphate:L-glutamine amido-ligase (AMP-forming) (rxn00917), EC 6.3.5.2
   H2O + ATP + L-Glutamine + XMP -> PPi + AMP + L-Glutamate + H+ + GMP  (cytosol)

7. ATP:(d)GMP phosphotransferase (rxn00239), EC 2.7.4.8
   ATP + GMP <-> ADP + GDP  (cytosol)

8. IMP:L-aspartate ligase (GDP-forming) (rxn00838), EC 6.3.4.4
   GTP + L-Aspartate + IMP <-> Phosphate + GDP + 2 H+ + Adenylosuccinate  (cytosol)

9. inosine:orthophosphate ribosyltransferase (rxn01358), EC 2.4.2.1, 2.4.2.15
   Phosphate + H+ + Inosine <-> HYXN + Ribose 1-phosphate  (cytosol)

10. Deoxyinosine:orthophosphate ribosyltransferase (rxn01985), EC 2.4.2.1, 2.4.2.4
   Phosphate + H+ + Deoxyinosine <-> HYXN + deoxyribose-1-phosphate  (cytosol)

11. Deoxyguanosine:orthophosphate ribosyltransferase (rxn01446), EC 2.4.2.1, 2.4.2.4
   Phosphate + H+ + Deoxyguanosine <-> Guanine + deoxyribose-1-phosphate  (cytosol)

12. guanosine:orthophosphate ribosyltransferase (rxn01548), EC 2.4.2.1, 2.4.2.15
   Phosphate + H+ + Guanosine <-> Guanine + Ribose 1-phosphate  (cytosol)

13. Adenosine:orthophosphate ribosyltransferase (rxn01138), EC 2.4.2.1
   Phosphate + H+ + Adenosine <-> Adenine + Ribose 1-phosphate  (cytosol)

14. Deoxyadenosine:orthophosphate ribosyltransferase (rxn01859), EC 2.4.2.1, 2.4.2.4
   Phosphate + H+ + Deoxyadenosine <-> Adenine + deoxyribose-1-phosphate  (cytosol)

15. Xanthosine:orthophosphate ribosyltransferase (rxn01649), EC 2.4.2.1
   Phosphate + H+ + Xanthosine <-> XAN + Ribose 1-phosphate  (cytosol)

16. P1,P4-Bis(5'-adenosyl) tetraphosphate nucleotidohydrolase (rxn00133), EC 3.6.1.17
   H2O + AppppA -> ATP + AMP  (cytosol)

17. Adenosine 3',5'-phosphate 5'-nucleotidohydrolase (rxn00140), EC 3.1.4.17
   H2O + cAMP -> AMP  (cytosol)

18. ATP:GTP 3'-pyrophosphotransferase (rxn00303), EC 2.7.6.5
   ATP + GTP -> AMP + Guanosine 5'-triphosphate,3'-diphosphate  (cytosol)

19. GTP:pyruvate O2-phosphotransferase (rxn00304), EC 2.7.1.40
   GDP + Phosphoenolpyruvate -> Pyruvate + GTP  (cytosol)

20. ATP:sulfate adenylyltransferase (rxn00379), EC 2.7.7.4
   ATP + Sulfate + H+ -> PPi + APS  (cytosol)

21. ATP:adenylylsulfate 3'-phosphotransferase (rxn00361), EC 2.7.1.25
   ATP + APS -> ADP + 3-phosphoadenylylsulfate  (cytosol)

22. ADPribose ribophosphohydrolase (rxn00775), EC 3.6.1.13
   H2O + ADPribose -> AMP + ribose-5-phosphate  (cytosol)

23. 5-Phosphoribosylamine:pyrophosphate phosphoribosyltransferase (rxn00790), EC 2.4.2.14
   H2O + L-Glutamine + PRPP -> PPi + L-Glutamate + 5-Phosphoribosylamine  (cytosol)

24. 5-Phospho-D-ribosylamine:glycine ligase (ADP-forming) (rxn02895), EC 6.3.4.13
   ATP + Glycine + 5-Phosphoribosylamine -> ADP + Phosphate + H+ + GAR  (cytosol)

25. 10-Formyltetrahydrofolate:5'-phosphoribosylglycinamide (rxn03004), EC 2.1.2.2
   10-Formyltetrahydrofolate + GAR -> H+ + Tetrahydrofolate + N-Formyl-GAR  (cytosol)

26. 5'-Phosphoribosylformylglycinamide:L-glutamine amido-ligase (rxn03084), EC 6.3.5.3
   H2O + ATP + L-Glutamine + N-Formyl-GAR -> ADP + Phosphate + L-Glutamate + H+ + 5'-Phosphoribosylformylglycinamidine  (cytosol)

27. 2-(Formamido)-N1-(5-phosphoribosyl)acetamidine cyclo-ligase (rxn02937), EC 6.3.3.1
   ATP + 5'-Phosphoribosylformylglycinamidine <-> ADP + Phosphate + H+ + AIR  (cytosol)

28. dGTP triphosphohydrolase (rxn01352), EC 3.1.5.1
   H+ + Deoxyguanosine + Triphosphate -> H2O + dGTP  (cytosol)

29. 2',3'-Cyclic AMP 3'-nucleotidohydrolase (rxn02521), EC 3.1.4.16
   H2O + 2',3'-Cyclic AMP -> 3'-AMP  (cytosol)

30. 3'-Adenosine monophosphate phosphohydrolase (rxn01139), EC 3.1.3.6
   H2O + 3'-AMP -> Phosphate + H+ + Adenosine  (cytosol)

31. 10-Formyltetrahydrofolate:5'-phosphoribosyl-5-amino-4- (rxn03137), EC 2.1.2.3
   10-Formyltetrahydrofolate + AICAR -> Tetrahydrofolate + FAICAR  (cytosol)

32. 1-(5-Phosphoribosyl)-5-amino-4-carboxyimidazole:L-aspartate ligase (rxn03147), EC 6.3.2.6
   ATP + L-Aspartate + 5'-Phosphoribosyl-4-carboxy-5-aminoimidazole -> ADP + Phosphate + 2 H+ + SAICAR  (cytosol)

33. 2',3'-Cyclic GMP 3'-nucleotidohydrolase (rxn03483), EC 3.1.4.16
   H2O + 2',3'-Cyclic GMP -> Gp  (cytosol)

34. Guanosine 3'-phosphate phosphohydrolase (rxn01549), EC 3.1.3.6
   H2O + Gp -> Phosphate + H+ + Guanosine  (cytosol)

35. Ribonucleotide reductase: GDP (rxn05233), EC 1.17.4.1
   GDP + trdrd -> H2O + dGDP + trdox  (cytosol)

36. dATP:pyruvate O2-phosphotransferase (rxn01354), EC 2.7.1.40
   Phosphoenolpyruvate + dGDP -> Pyruvate + dGTP  (cytosol)

37. Ribonucleotide reductase: GTP (rxn05234), EC 1.17.4.2
   GTP + trdrd -> H2O + dGTP + trdox  (cytosol)